Organism: Rickettsiales endosymbiont of Stachyamoeba lipophora RICK01, genome GCF_003932735.1 (Alphaproteobacteria); 11 of 16 orthologous groups of one pathway present.

- GltA, Citrate synthase (COG0372; EC 2.3.3.16): EF513_RS00455 (WP_125215454.1, 432 aa)
- AcnA, Aconitase A (COG1048; EC 4.2.1.3): EF513_RS07180 (WP_125216717.1, 890 aa)
- Icd, Isocitrate dehydrogenase (COG0538; EC 1.1.1.42): EF513_RS04270 (WP_241208575.1, 398 aa)
- LeuB, Isocitrate dehydrogenase (COG0473; EC 1.1.1.42): EF513_RS04720 (WP_125216262.1, 482 aa)
- SucA, 2-oxoglutarate dehydrogenase complex, dehydrogenase (E1) component (COG0567; EC 1.2.4.2): EF513_RS03460 (WP_125216024.1, 950 aa)
- SucD, Succinyl-CoA synthetase, alpha subunit (COG0074; EC 6.2.1.5): EF513_RS03455 (WP_125216023.1, 292 aa)
- SucC, Succinyl-CoA synthetase, beta subunit (COG0045; EC 6.2.1.5): EF513_RS03450 (WP_125216022.1, 388 aa)
- SdhA, Succinate dehydrogenase, flavoprotein subunit (COG1053; EC 1.3.5.1): EF513_RS06755 (WP_125216636.1, 598 aa)
- SdhB/FrdB, Succinate dehydrogenase, Fe-S protein subunit (COG0479; EC 1.3.5.1): EF513_RS06760 (WP_125216637.1, 261 aa)
- FumC, Fumarase hydratase, class II (COG0114; EC 4.2.1.2): EF513_RS07745 (WP_125216816.1, 464 aa)
- Mdh, Malate dehydrogenase (COG0039; EC 1.1.1.37): EF513_RS03445 (WP_125216021.1, 315 aa), EF513_RS05675 (WP_125216438.1, 331 aa)
Not found in this genome: AcnB (COG1049), IcdM (COG2838), TtdA (COG1951), FumA (COG1838), AllD (COG2055)

Pathway or system: TCA cycle.
